Fatty Acid Metabolism in Alteromonas stellipolaris LMG 21861
Subsystem of EMBL GEMs Alteromonas stellipolaris LMG 21861, a genome-scale metabolic model of Alteromonas stellipolaris LMG 21861. It holds 6 reactions and 6 genes.
The model file names no subsystems; reactions are grouped by the subsystem or pathway that their identifiers have in BiGG, VMH, KEGG or MetaCyc, so a group may be only a fragment of its pathway.

reaction | equation | compartment | EC | gene rule | PMID
Palmitoyl CoA desaturase  n C160CoA   n C161CoA | H+ + NADPH + O2 + Palmitoyl-CoA (n-C16:0CoA) -> 2 H2O + Hexadecenoyl-CoA (n-C16:1CoA) + NADP+ | cytosol | 1.14.19.1 | AVL56_RS16590 [WP_057789424_1] or WP_082604886.1 | -
Stearoyl CoA desaturase  n C180CoA   n C181CoA | H+ + NADPH + O2 + Stearoyl-CoA (n-C18:0CoA) -> 2 H2O + NADP+ + Octadecenoyl-CoA (n-C18:1CoA) | cytosol | 1.14.19.1 | AVL56_RS16590 [WP_057789424_1] | -
Fatty acid oxidation (tetradecanoate) | ATP + 7 CoA + 6 FAD + 6 H2O + 6 NAD+ + Tetradecanoate (n-C14:0) -> 7 Acetyl-CoA + AMP + 6 FADH2 + 6 H+ + 6 NADH + Diphosphate | cytosol | - | WP_057790855.1 and fadE [WP_057792058_1] and fadB [WP_057794144_1] and fadA [WP_057794146_1] | -
Fatty acid oxidation (n-C16:0) | ATP + 8 CoA + 7 FAD + 7 H2O + Hexadecanoate (n-C16:0) + 7 NAD+ -> 8 Acetyl-CoA + AMP + 7 FADH2 + 7 H+ + 7 NADH + Diphosphate | cytosol | - | WP_057790855.1 and fadE [WP_057792058_1] and fadB [WP_057794144_1] and fadA [WP_057794146_1] | -
Fatty acid oxidation (octadecanoate) | ATP + 9 CoA + 8 FAD + 8 H2O + 8 NAD+ + Octadecanoate (n-C18:0) -> 9 Acetyl-CoA + AMP + 8 FADH2 + 8 H+ + 8 NADH + Diphosphate | cytosol | - | WP_057790855.1 and fadE [WP_057792058_1] and fadB [WP_057794144_1] and fadA [WP_057794146_1] | -
PLCD | H2O + Phosphatidyl 1D myo inositol -> 1,2-Diacyl-sn-glycerol (dihexadecanoyl, n-C16:0) + H+ + 1D-myo-Inositol 1-phosphate | cytosol | - | - | -

Genes: AVL56_RS16590, WP_082604886.1, WP_057790855.1, fadE, fadB, fadA